One subsystem of Gut microbiome atlas model msp_0870, a genome-scale metabolic model of unclassified Barnesiellaceae (metagenomic species pangenome msp_0870): 11 reactions.
The model file names no subsystems; reactions are grouped by the subsystem or pathway that their identifiers have in BiGG, VMH, KEGG or MetaCyc, so a group may be only a fragment of its pathway.

1. Hexosaminidase, EC 3.2.1.52
   H2O + Chitobiose -> 2 N-Acetyl-D-glucosamine  (cytosol)

2. N-Acetyl-D-glucosamine-6-phosphate amidohydrolase, EC 3.5.1.25
   H2O + N-Acetyl-D-glucosamine 6-phosphate -> Acetate + D-Glucosamine phosphate  (cytosol)

3. D-Glucosamine 1-phosphate 1,6-phosphomutase, EC 5.4.2.10, 5.4.2.2
   D-Glucosamine1-phosphate <-> D-Glucosamine phosphate  (cytosol)

4. N-Acetyl-D-glucosamine 6-phosphate 2-epimerase, EC 5.1.3.9
   N-Acetyl-D-glucosamine 6-phosphate <-> N-Acetylmannosamine 6-phosphate  (cytosol)

5. Acetyl-CoA:D-glucosamine-1-phosphate N-acetyltransferase, EC 2.3.1.157, 2.3.1.4
   Acetyl-CoA + D-Glucosamine1-phosphate -> CoA + H+ + N-Acetyl-D-glucosamine1-phosphate  (cytosol)

6. UTP:N-acetyl-alpha-D-glucosamine-1-phosphate uridylyltransferase, EC 2.7.7.23
   UTP + N-Acetyl-D-glucosamine1-phosphate <-> PPi + UDP-N-acetylglucosamine  (cytosol)

7. UDP-N-acetyl-D-glucosamine 4-epimerase, EC 5.1.3.7
   UDP-N-acetylglucosamine <-> UDP-N-acetyl-D-galactosamine  (cytosol)

8. Phosphoenolpyruvate:UDP-N-acetyl-D-glucosamine, EC 2.5.1.7
   UDP-N-acetylglucosamine + Phosphoenolpyruvate <-> Phosphate + H+ + UDP-N-acetylglucosamine enolpyruvate  (cytosol)

9. UDP-N-acetylmuramate:NADP+ oxidoreductase, EC 1.1.1.158
   NADH + H+ + UDP-N-acetylglucosamine enolpyruvate -> NAD + UDP-MurNAc  (cytosol)

10. UDP-N-acetylmuramate:NADP+ oxidoreductase, EC 1.1.1.158
   NADPH + H+ + UDP-N-acetylglucosamine enolpyruvate -> NADP + UDP-MurNAc  (cytosol)

11. rxn07476, EC 2.7.8.-
   Undecaprenylphosphate + UDP-L-Ara4FN <-> UDP + Undecaprenyl phosphate alpha-L-Ara4FN  (cytosol)

Subsystem: Amino sugar and nucleotide sugar metabolism